MapMan bin: Lipid metabolism > phytosterol biosynthesis > plant sterol pathway > sterol delta7 reductase
Species: Actinidia chinensis
Database: MapMan bin assignment (PLAZA 5.0)
Identifier: 5.5.1.6
Parent bin: Lipid metabolism > phytosterol biosynthesis > plant sterol pathway

Genes assigned to this bin (2):
- Actinidia00646
- Actinidia31125
